Carbohydrate-active enzymes of one genome, by CAZy family (locus or protein name [GenBank protein]).
Glycoside Hydrolases (GH) in 11 proteins; GlycosylTransferases (GT) in 31 proteins; Carbohydrate Esterases (CE) in 3 proteins; Auxiliary Activitys (AA) in 1 proteins; Carbohydrate-Binding Modules (CBM) in 6 proteins

GH3
  ACMDCT_01705 (NagZ) [XOZ33979.1]
GH23
  ACMDCT_02875 [XOZ34195.1]
  ACMDCT_05310 [XOZ34650.1]
  ACMDCT_01120 (MltF) [XOZ33870.1]
  ACMDCT_04400 (MltF) [XOZ34476.1]
GH23+CBM50+CBM50+CBM50
  ACMDCT_03110 [XOZ34237.1]
GH73
  ACMDCT_03925 (FlgJ) [XOZ34386.1]
GH103
  ACMDCT_15240 (MltB) [XOZ33538.1]
  ACMDCT_10925 [XOZ32722.1]
GHnc
  ACMDCT_06660 [XOZ34905.1]
  ACMDCT_09100 [XOZ32364.1]
GT2
  ACMDCT_08595 [XOZ32266.1]
  ACMDCT_12505 [XOZ33029.1]
  ACMDCT_13275 [XOZ33172.1]
  ACMDCT_00965 [XOZ33841.1]
  ACMDCT_02380 [XOZ34104.1]
  ACMDCT_14170 [XOZ33337.1]
GT2+GT2+CEnc
  ACMDCT_08950 [XOZ32334.1]
GT4
  ACMDCT_01525 [XOZ33944.1]
  ACMDCT_07805 (SenB) [XOZ35129.1]
  ACMDCT_00845 [XOZ33818.1]
  ACMDCT_14150 [XOZ33333.1]
  ACMDCT_14155 [XOZ33334.1]
  ACMDCT_12875 (fragment) [XOZ33096.1]
  ACMDCT_08615 (fragment) [XOZ32269.1]
  ACMDCT_00225 [XOZ33700.1]
  ACMDCT_14145 [XOZ33332.1]
  ACMDCT_12880 [XOZ33097.1]
GT4+GT4+GT4
  ACMDCT_12825 [XOZ33086.1]
GT8
  ACMDCT_08560 [XOZ32259.1]
GT9
  ACMDCT_08635 [XOZ32273.1]
GT19
  ACMDCT_06485 (LpxB) [XOZ34872.1]
GT28
  ACMDCT_15070 (MurG) [XOZ33505.1]
GT30
  ACMDCT_14240 (WaaA) [XOZ33349.1]
GT45
  ACMDCT_08600 [XOZ35215.1]
GT51
  ACMDCT_13560 (MrcB) [XOZ33226.1]
  ACMDCT_03805 (PbpC) [XOZ34363.1]
  ACMDCT_14365 [XOZ33373.1]
GT119
  ACMDCT_15065 (FtsW) [XOZ33504.1]
  ACMDCT_15235 (RodA) [XOZ33537.1]
GT121+GT2
  ACMDCT_08585 [XOZ32264.1]
CE4
  ACMDCT_04855 (PuuE) [XOZ34566.1]
CE11
  ACMDCT_15100 (LpxC) [XOZ33511.1]
AA10+CBM73
  ACMDCT_00860 (GbpA) [XOZ33821.1]
CBM13
  ACMDCT_04705 [XOZ34536.1]
CBM50
  ACMDCT_05810 [XOZ34743.1]
  ACMDCT_07040 [XOZ34979.1]
  ACMDCT_10685 [XOZ32675.1]

Together, these records describe Halomonadaceae bacterium KBTZ08.